allantoin degradation to glyoxylate III

Organism: Bacillus subtilis 168
Source: BsubCyc 2.6
This pathway was predicted computationally in this organism.

Reactions in order:
[allantoin degradation to ureidoglycolate II (ammonia producing)]
1. (S)-(+)-allantoin + H2O => H+ + allantoate (EC 3.5.2.5; ALLANTOINASE-RXN)
   enzyme: allantoinase, encoded by pucH (BSU32410)
2. 2 H+ + allantoate + H2O => S-ureidoglycine + ammonium + CO2 (EC 3.5.3.9; ALLANTOATE-DEIMINASE-RXN)
   enzyme: allantoate amidohydrolase, encoded by pucF (BSU32530)
3. S-ureidoglycine + H2O => S-ureidoglycolate + ammonium (EC 3.5.3.26; URUR-RXN)
   no enzyme is linked to this step in the database
4. S-ureidoglycolate => urea + glyoxylate (EC 4.3.2.3; UREIDOGLYCOLATE-LYASE-RXN)
   enzyme: putative ureidoglycolate lyase (ureidoglycolase), encoded by pucG (BSU32520)

Genes (3): pucH, pucF, pucG

Identifier: PWY-5705
Pathway class: Allantoin Degradation
Sub-pathways: allantoin degradation to ureidoglycolate II (ammonia producing)
Linked pathways: (S)-(+)-allantoin -> urate degradation to allantoin I
Evidence: computational
